Organism: Alcanivorax borkumensis SK2. Proteins placed by automatic annotation (unreviewed entries).

Sub-pathway: L-homocysteine from S-adenosyl-L-homocysteine
Step 1 of 1: adenosylhomocysteinase (EC 3.13.2.1). Genes: ahcy (ABO_2618, Q0VL82)
  S-adenosyl-L-homocysteine + H2O = L-homocysteine + adenosine [RHEA:21708]

Pathway: L-homocysteine biosynthesis (amino-acid biosynthesis) in Alcanivorax borkumensis SK2.
